EMBL GEMs Bifidobacterium subtile LMG 11597: Polyprenyl Metabolism
Organism: Bifidobacterium subtile LMG 11597
4 reactions and 1 gene.
The model file names no subsystems; reactions are grouped by the subsystem or pathway that their identifiers have in BiGG, VMH, KEGG or MetaCyc, so a group may be only a fragment of its pathway.

- Farnesyl diphosphate + 7 Isopentenyl diphosphate → 7 Diphosphate + (E,E,E,E,E,E,E,Z,Z) Decaprenyl diphosphate in the cytosol. DCPDPS, no gene assigned.
- Isopentenyl diphosphate + (E,E,E,E,E,E,E,Z,Z) Decaprenyl diphosphate → Diphosphate + Undecaprenyl diphosphate in the cytosol. UDPDPS2, encoded by WP_024463633.1.
- Farnesyl diphosphate + 7 Isopentenyl diphosphate → 7 Diphosphate + All trans Decaprenyl diphosphate in the cytosol. Decaprenyl synthase (EC 2.5.1.91), no gene assigned.
- Isopentenyl diphosphate + All trans Decaprenyl diphosphate → Diphosphate + Undecaprenyl diphosphate in the cytosol. Undecaprenyl-diphosphate synthase, encoded by WP_024463633.1.